Riboflavin metabolism in Maribacter stanieri DSM 19891
Subsystem of EMBL GEMs Maribacter stanieri DSM 19891, a genome-scale metabolic model of Maribacter stanieri DSM 19891. It holds 3 reactions and 3 genes.
The model file names no subsystems; reactions are grouped by the subsystem or pathway that their identifiers have in BiGG, VMH, KEGG or MetaCyc, so a group may be only a fragment of its pathway.

reaction | equation | compartment | EC | gene rule | PMID
ACP1 FMN | FMN + H2O → Phosphate + Riboflavin | cytosol | 3.1.3.2 | surE | -
GTP cyclohydrolase II | GTP + 3 H2O → Formate + 2 H+ + Diphosphate + 2 5 Diamino 6 hydroxy 4 5 phosphoribosylamino pyrimidine | cytosol | - | ribB | -
Diaminohydroxyphosphoribosylaminopyrimidine deaminase | H+ + H2O + 2 5 Diamino 6 hydroxy 4 5 phosphoribosylamino pyrimidine → 5-Amino-6-(5'-phosphoribosylamino)uracil + Ammonium | cytosol | - | ribD | -